MapMan bin: Multi-process regulation > UPR (Unfolded Protein Response) signalling > IRE1-bZIP60 pathway > transcription factor (bZIP60)
Species: Trochodendron aralioides
Database: MapMan bin assignment (PLAZA 5.0)
Identifier: 27.11.1.2
Parent bin: Multi-process regulation > UPR (Unfolded Protein Response) signalling > IRE1-bZIP60 pathway

Genes assigned to this bin (1):
- TAR381G0633
